Organism: Streptomyces stelliscabiei. Proteins placed by automatic annotation (unreviewed entries).

Sub-pathway: (R)-pantoate from 3-methyl-2-oxobutanoate
Step 1 of 2: 3-methyl-2-oxobutanoate hydroxymethyltransferase (EC 2.1.2.11). Genes: panB (H4687_002698, A0A8I0TQF3)
  (6R)-5,10-methylene-5,6,7,8-tetrahydrofolate + 3-methyl-2-oxobutanoate + H2O = 2-dehydropantoate + (6S)-5,6,7,8-tetrahydrofolate [RHEA:11824]
Step 2 of 2: 2-dehydropantoate 2-reductase (EC 1.1.1.169). Genes: H4687_002943 (A0A8I0P3Y2)
  (R)-pantoate + NADP(+) = 2-dehydropantoate + NADPH + H(+) [RHEA:16233]

Sub-pathway: beta-alanine from L-aspartate
Step 1 of 1: aspartate 1-decarboxylase (EC 4.1.1.11). Genes: panD (H4687_008013, A0A8I0PE39)
  L-aspartate + H(+) = beta-alanine + CO2 [RHEA:19497]

Sub-pathway: (R)-pantothenate from (R)-pantoate and beta-alanine
Step 1 of 1: pantoate--beta-alanine ligase (AMP-forming) (EC 6.3.2.1). Genes: panC (H4687_005283, A0A8I0P8M6)
  (R)-pantoate + beta-alanine + ATP = (R)-pantothenate + AMP + diphosphate + H(+) [RHEA:10912]

Pathway: (R)-pantothenate biosynthesis (cofactor biosynthesis) in Streptomyces stelliscabiei.
